A KEGG organism pathway
Organism: Dictyoglomus turgidum (Prokaryotes > Bacteria > Dictyoglomota > Dictyoglomus)
Genes are placed on KEGG's reference pathway by orthology. The organism may not use every step.
Only part of this genome's gene assignments is listed here.

[Reaction sequence 1]
Step 1: L-Glutamate => N-Acetyl-L-glutamate. Acetyl-CoA + L-Glutamate <=> CoA + N-Acetyl-L-glutamate (R00259, EC 2.3.1.1). Catalysed by amino-acid N-acetyltransferase: Dtur_0949; glutamate N-acetyltransferase / amino-acid N-acetyltransferase: Dtur_1785.
Step 2: N-Acetyl-L-glutamate => N-Acetyl-L-glutamate 5-phosphate. ATP + N-Acetyl-L-glutamate <=> ADP + N-Acetyl-L-glutamate 5-phosphate (R02649, EC 2.7.2.8). Catalysed by acetylglutamate kinase: Dtur_1355.
Step 3: N-Acetyl-L-glutamate 5-phosphate => N-Acetyl-L-glutamate 5-semialdehyde. N-Acetyl-L-glutamate 5-semialdehyde + Orthophosphate + NADP+ <=> N-Acetyl-L-glutamate 5-phosphate + NADPH + H+ (R03443, EC 1.2.1.38). Catalysed by N-acetyl-gamma-glutamyl-phosphate reductase: Dtur_1786.
Step 4: N-Acetyl-L-glutamate 5-semialdehyde => N-Acetylornithine. N-Acetylornithine + 2-Oxoglutarate <=> N-Acetyl-L-glutamate 5-semialdehyde + L-Glutamate (R02283, EC 2.6.1.11). Catalysed by acetylornithine/N-succinyldiaminopimelate aminotransferase: Dtur_1784.
Step 5: N-Acetylornithine <=> L-Ornithine. N-Acetylornithine + L-Glutamate <=> L-Ornithine + N-Acetyl-L-glutamate (R02282, EC 2.3.1.35). Catalysed by glutamate N-acetyltransferase / amino-acid N-acetyltransferase: Dtur_1785.

[Reaction sequence 2]
Step 1: Carbamoyl phosphate + L-Ornithine => L-Citrulline. Carbamoyl phosphate + L-Ornithine <=> Orthophosphate + L-Citrulline (R01398, EC 2.1.3.3). Catalysed by ornithine carbamoyltransferase: Dtur_1790.
Step 2: L-Citrulline + L-Aspartate => N-(L-Arginino)succinate. ATP + L-Citrulline + L-Aspartate <=> AMP + Diphosphate + N-(L-Arginino)succinate (R01954, EC 6.3.4.5). Catalysed by argininosuccinate synthase: Dtur_1787.
Step 3: N-(L-Arginino)succinate => L-Arginine + Fumarate. N-(L-Arginino)succinate <=> Fumarate + L-Arginine (R01086, EC 4.3.2.1). Catalysed by argininosuccinate lyase: Dtur_1781.

[Reaction sequence 3 (genes listed for only part of it)]
Step 1: Ammonia => L-Glutamine. ATP + L-Glutamate + Ammonia <=> ADP + Orthophosphate + L-Glutamine (R00253, EC 6.3.1.2). Catalysed by glutamine synthetase: Dtur_0180.
Step 2: L-Glutamine => Carbamoyl phosphate. 2 ATP + L-Glutamine + HCO3- + H2O <=> 2 ADP + Orthophosphate + L-Glutamate + Carbamoyl phosphate (R00575, EC 6.3.5.5). Catalysed by carbamoyl-phosphate synthase large subunit: Dtur_0588, Dtur_1782; carbamoyl-phosphate synthase small subunit: Dtur_1783.
Step 3: Carbamoyl phosphate => L-Citrulline. Reaction R01398 (Dtur_1790), as in step 1 of reaction sequence 2.
Step 4: L-Citrulline => N-(L-Arginino)succinate. Reaction R01954 (Dtur_1787), as in step 2 of reaction sequence 2.
Step 5: N-(L-Arginino)succinate => L-Arginine. Reaction R01086 (Dtur_1781), as in step 3 of reaction sequence 2.
Step 6: L-Arginine => CO2 + Ammonia. Reaction R13308.

[Further reactions]
- L-Glutamine => Ammonia. L-Glutamine + H2O <=> L-Glutamate + Ammonia (R00256, EC 3.5.1.2, 6.3.5.5). Catalysed by carbamoyl-phosphate synthase large subunit: Dtur_0588, Dtur_1782; carbamoyl-phosphate synthase small subunit: Dtur_1783; phosphoribosylformylglycinamidine synthase subunit PurQ / glutaminase: Dtur_1421.

This pathway is Arginine biosynthesis - Dictyoglomus turgidum.
KEGG pathway dtu00220
Class: Metabolism > Amino acid metabolism

[Modules complete in this genome]
- Ornithine biosynthesis, glutamate => ornithine (M00028)
- Arginine biosynthesis, ornithine => arginine (M00844)
